# Protein modification > phosphorylation > TKL protein kinase superfamily > receptor-like protein kinase (RLCK-X)

Organism: Cucumis sativus L.
Source: MapMan bin assignment (PLAZA 5.0)

Genes assigned to this bin (3):
- CsaV3_2G032330
- CsaV3_4G036810
- CsaV3_7G031990

Identifier: 18.4.1.40
Parent bin: Protein modification > phosphorylation > TKL protein kinase superfamily
